Glycerophospholipid metabolism - Corynebacterium phocae
KEGG pathway cpho00564
Organism: Corynebacterium phocae (Prokaryotes > Bacteria > Actinomycetota > Corynebacterium)
Derived from the reference map by orthology, which does not show that the pathway is active here.
Class: Metabolism > Lipid metabolism

[Reactions]
* Phosphatidate => CDP-diacylglycerol. CTP + Phosphatidate <=> Diphosphate + CDP-diacylglycerol (R01799, EC 2.7.7.41). Catalysed by phosphatidate cytidylyltransferase: CPHO_04800.
* sn-Glycero-3-phosphocholine => sn-Glycerol 3-phosphate + Choline. sn-Glycero-3-phosphocholine + H2O <=> Choline + sn-Glycerol 3-phosphate (R01030, EC 3.1.4.46). Catalysed by glycerophosphoryl diester phosphodiesterase: CPHO_11670.
* sn-Glycerol 3-phosphate <=> Glycerone phosphate. sn-Glycerol 3-phosphate + NAD+ <=> Glycerone phosphate + NADH + H+ (R00842, EC 1.1.1.94). Catalysed by glycerol-3-phosphate dehydrogenase (NAD(P)+): CPHO_06645.
* 1-Acyl-sn-glycerol 3-phosphate => Phosphatidate. Phosphatidate + CoA <=> 1-Acyl-sn-glycerol 3-phosphate + Acyl-CoA (R02241, EC 2.3.1.51). Catalysed by 1-acyl-sn-glycerol-3-phosphate acyltransferase: CPHO_04135.
* sn-Glycerol 3-phosphate <=> Glycerone phosphate. sn-Glycerol 3-phosphate + NADP+ <=> Glycerone phosphate + NADPH + H+ (R00844, EC 1.1.1.94). Catalysed by glycerol-3-phosphate dehydrogenase (NAD(P)+): CPHO_06645.
* sn-Glycerol 3-phosphate <=> Glycerone phosphate. sn-Glycerol 3-phosphate + FAD <=> Glycerone phosphate + FADH2 (R00848, EC 1.1.5.3). Catalysed by glycerol-3-phosphate dehydrogenase: CPHO_11605.
* sn-Glycero-3-phosphoethanolamine => Ethanolamine + sn-Glycerol 3-phosphate. sn-Glycero-3-phosphoethanolamine + H2O <=> Ethanolamine + sn-Glycerol 3-phosphate (R01470, EC 3.1.4.46). Catalysed by glycerophosphoryl diester phosphodiesterase: CPHO_11670.
* CDP-diacylglycerol => Phosphatidylglycerophosphate. CDP-diacylglycerol + sn-Glycerol 3-phosphate <=> CMP + Phosphatidylglycerophosphate (R01801, EC 2.7.8.5). Catalysed by CDP-diacylglycerol---glycerol-3-phosphate 3-phosphatidyltransferase: CPHO_05005.
* Phosphatidylglycerol => Cardiolipin. 2 Phosphatidylglycerol <=> Cardiolipin + Glycerol (R07390, EC 2.7.8.-). Catalysed by cardiolipin synthase A/B: CPHO_10865.
